Organism: Aeromonas diversa CDC 2478-85. Proteins placed by automatic annotation (unreviewed entries).

Sub-pathway: UMP from uridine
Step 1 of 1: uridine/cytidine kinase (EC 2.7.1.48). Genes: udk (G114_09830, N9V9W4)
  cytidine + ATP = CMP + ADP + H(+) [RHEA:24674]
  uridine + ATP = UMP + ADP + H(+) [RHEA:16825]

Sub-pathway: uracil from uridine (phosphorylase route)
Step 1 of 1: uridine phosphorylase (EC 2.4.2.3); pyrimidine-nucleoside phosphorylase (EC 2.4.2.2). Genes: G114_14971 (N9V755)
  uridine + phosphate = alpha-D-ribose 1-phosphate + uracil [RHEA:24388]

Sub-pathway: UMP from uracil
Step 1 of 1: uracil phosphoribosyltransferase (EC 2.4.2.9). Genes: upp (G114_06145, N9VML0)
  UMP + diphosphate = 5-phospho-alpha-D-ribose 1-diphosphate + uracil [RHEA:13017]

Pathway: UMP biosynthesis via salvage pathway (pyrimidine metabolism) in Aeromonas diversa CDC 2478-85.
